Lysine biosynthesis in Cryptococcus gattii serotype B (strain WM276 / ATCC MYA-4071)
Subsystem of Path2Models BMID000000142614, a genome-scale metabolic model of Cryptococcus gattii serotype B (strain WM276 / ATCC MYA-4071). It holds 14 reactions and 14 genes.
The model assigns no subsystems; reactions are grouped by the KEGG pathway of their KEGG reaction, so a group may be only a fragment of its pathway. Arrows are two-way because the pipeline did not curate directions.

1. ATP:L-aspartate 4-phosphotransferase (MNXR861_i), EC 2.7.2.4
   ATP + L-aspartate(1-) <=> 4-phosphonato-L-aspartic acid(2-) + ADP  (intracellular)
   Genes: CGB_H3050C
   KEGG R00480

2. L-Aspartate-4-semialdehyde:NADP+ oxidoreductase (phosphorylating) (MNXR832_i), EC 1.2.1.11
   H(+) + 4-phosphonato-L-aspartic acid(2-) + NADPH <=> L-aspartate 4-semialdehyde + NADP(+) + phosphate  (intracellular)
   Genes: CGB_B3040C
   KEGG R02291

3. L-Homoserine:NAD+ oxidoreductase (MNXR3044_i), EC 1.1.1.3
   H(+) + NADH(2-) + L-aspartate 4-semialdehyde <=> L-homoserine zwitterion + NAD(+)  (intracellular)
   Genes: CGB_I2690W
   KEGG R01773

4. L-homoserine:NADP+ oxidoreductase (MNXR3045_i), EC 1.1.1.3
   H(+) + L-aspartate 4-semialdehyde + NADPH <=> L-homoserine zwitterion + NADP(+)  (intracellular)
   Genes: CGB_I2690W
   KEGG R01775

5. L-2-Aminoadipate-6-semialdehyde:NAD(P)+ 6-oxidoreductase (MNXR48677_i), EC 1.2.1.31
   H(+) + alpha-Aminoadipoyl-S-acyl enzyme + NADPH <=> allysine zwitterion + NADP(+) + Holo-Lys2  (intracellular)
   Genes: CGB_A8240C or CGB_G6500C
   KEGG R04390

6. L-2-Aminoadipate-6-semialdehyde:NAD(P)+ 6-oxidoreductase (MNXR59725_i), EC 1.2.1.31
   L-Aminoadipate_adenylate + Holo-Lys2 <=> H(+) + AMP + alpha-Aminoadipoyl-S-acyl enzyme  (intracellular)
   Genes: CGB_A8240C or CGB_G6500C
   KEGG R04863

7. N6-(L-1,3-Dicarboxypropyl)-L-lysine:NADP+ oxidoreductase (MNXR32358_i), EC 1.5.1.10, 1.5.1.9
   H2O + L-saccharopine + NADP(+) <=> H(+) + allysine zwitterion + NADPH + L-glutamate  (intracellular)
   Genes: CGB_B3130C
   KEGG R02315

8. L-2-aminoadipate:2-oxoglutarate aminotransferase (MNXR30562_i), EC 2.6.1.39
   2-oxoglutarate + L-2-aminoadipate <=> 2-oxoadipate(2-) + L-glutamate  (intracellular)
   Genes: CGB_A3370W
   KEGG R01939

9. N6-(L-1,3-Dicarboxypropyl)-L-lysine:NAD+ oxidoreductase (L-lysine-forming) (MNXR4761_i), EC 1.5.1.7
   H2O + L-saccharopine + NAD(+) <=> H(+) + NADH(2-) + 2-oxoglutarate + L-lysinium(1+)  (intracellular)
   Genes: CGB_I0170W or CGB_B3130C
   KEGG R00715

10. acetyl-CoA:2-oxoglutarate C-acetyltransferase (thioester-hydrolysing, carboxymethyl forming) (MNXR2925_i), EC 2.3.3.14, 4.1.3.21
   H2O + 2-oxoglutarate + acetyl-CoA(4-) <=> H(+) + (2R)-homocitrate + CoA  (intracellular)
   Genes: CGB_D3430W
   KEGG R00271

11. 2-Hydroxybutane-1,2,4-tricarboxylate hydro-lyase (MNXR3441_i), EC 4.2.1.114, 4.2.1.36, 4.2.1.79
   H2O + but-1-ene-1,2,4-tricarboxylate <=> (2R)-homocitrate  (intracellular)
   Genes: CGB_D5170C or CGB_G4520C or CGB_M2400C
   KEGG R03444

12. L-aspartate-4-semialdehyde hydro-lyase [adding pyruvate and cyclizing; (2S,4S)-4-hydroxy-2,3,4,5-tetrahydrodipicolinate-forming] (MNXR61396_i), EC 4.3.3.-, 4.3.3.7
   pyruvate + L-aspartate 4-semialdehyde <=> H(+) + H2O + (4S)-4-hydroxy-2,3,4,5-tetrahydro-(2S)-dipicolinate  (intracellular)
   Genes: CGB_I3500W
   KEGG R10147

13. L-2-aminoadipate-6-semialdehyde:NAD(P)+ 6-oxidoreductase (MNXR59445_i), EC 1.2.1.31
   H(+) + L-2-aminoadipate + ATP <=> diphosphate(3-) + L-Aminoadipate_adenylate  (intracellular)
   Genes: CGB_A8240C or CGB_G6500C
   KEGG R03098

14. Homoisocitrate hydro-lyase (MNXR2911_i), EC 4.2.1.114, 4.2.1.36
   H2O + but-1-ene-1,2,4-tricarboxylate <=> (1R,2S)-homoisocitrate  (intracellular)
   Genes: CGB_K3700C
   KEGG R04371

Genes: CGB_H3050C, CGB_B3040C, CGB_I2690W, CGB_I3500W, CGB_I0170W, CGB_B3130C, CGB_A8240C, CGB_G6500C, CGB_K3700C, CGB_D3430W, CGB_A3370W, CGB_D5170C, CGB_G4520C, CGB_M2400C